Cobalamin transport and metabolism - Dipodomys merriami (Merriam's kangaroo rat)
KEGG pathway dmer04980
Organism: Dipodomys merriami (Merriam's kangaroo rat) (Eukaryotes > Animals > Mammals > Rodents)
Projected from a reference pathway through KEGG orthologs, so not all of it need apply to this organism.
Only part of this genome's gene assignments is listed here.
Class: Organismal Systems > Digestive system

Interactions and regulation (reference wiring, genes placed by orthology)
Key: -> activation, -| inhibition, => induced expression, =| repressed expression, --- binding, -+- dissociation, ..> indirect effect, -/- lost interaction, ... state change.
Tcn1 --- Cyanocobalamin/Methylcobalamin/Cobamide coenzyme
Znf76/Znf143 --- Hcfc1
Znf76/Znf143 is linked to 138815398 [THAP11] (relation type not given)
Cobamide coenzyme -> Mmut
Cobamide coenzyme --- Mmaa
Mmaa --- Mmut
Cblif --- Cyanocobalamin/Methylcobalamin/Cobamide coenzyme
Tcn2 --- Cyanocobalamin/Methylcobalamin/Cobamide coenzyme
Tcn2 --- Cd320
Cd320 --- Tcn2
Tcn2 -+- Cyanocobalamin/Methylcobalamin/Cobamide coenzyme
Cob(II)alamin --- Mmadhc
Cob(II)alamin -> Mmadhc (binding/association)
Mmadhc ... Cob(II)alamin

Genes
Mtr (138805683): 5-methyltetrahydrofolate--homocysteine methyltransferase [K00548; EC 2.1.1.13]
Mmut (138827994): methylmalonyl-CoA mutase [K01847; EC 5.4.99.2]
Abcd4 (138832322): (RefSeq) lysosomal cobalamin transporter ABCD4 isoform X1 [K05678; EC 7.6.2.8]
Cd320 (138813446): CD320 antigen [K06734]
Mmaa (138826852): GTPase [K07588; EC 3.6.5.-]
Cblif (138833534): gastric intrinsic factor [K14615]
Lmbrd1 (138819369): LMBR1 domain-containing protein 1 [K14617]
Tcn2 (138808371): transcobalamin-2 [K14619]
Hcfc1 (138839973): host cell factor 1 [K14966]
Znf76 (138828140): zinc finger protein 143/76 [K20828]
Znf143 (138836516): zinc finger protein 143/76 [K20828]
138815398: THAP domain-containing protein 11 [K23211]
Tcn1 (138833855): transcobalamin-1 [K25741]
Mmadhc (138827863): cobalamin trafficking protein CblD [K26006]
